Pathway: Protein export - Streptococcus gwangjuensis
KEGG pathway sgw03060
Organism: Streptococcus gwangjuensis (Prokaryotes > Bacteria > Bacilli > Streptococcus)
The steps and any description are KEGG's general ones. This genome's genes are matched to them by orthology.
Class: Genetic Information Processing > Folding, sorting and degradation

## Genes
secY (D7D53_00045): preprotein translocase subunit SecY [K03076]
secE (D7D53_08215): preprotein translocase subunit SecE [K03073]
secG (D7D53_03345): preprotein translocase subunit SecG [K03075]
yajC (D7D53_08270): preprotein translocase subunit YajC [K03210]
yidC (D7D53_07615): membrane protein insertase YidC [K03217]
D7D53_08290: protein translocase component YidC [K03217]
secA (D7D53_06260): preprotein translocase subunit SecA [K03070; EC 7.4.2.8]
ffh (D7D53_04940): signal recognition particle protein [K03106; EC 3.6.5.4]
ffs (D7D53_08955): signal recognition particle sRNA small type [K01983]
ftsY (D7D53_03745): signal recognition particle-docking protein FtsY [K03110]
tatA (D7D53_03555): twin-arginine translocase TatA/TatE family subunit [K03116]
tatC (D7D53_03550): twin-arginine translocase subunit TatC [K03118]
lepB (D7D53_00780): signal peptidase I [K03100; EC 3.4.21.89]
D7D53_03080: signal peptidase II [K03101; EC 3.4.23.36]
